One subsystem of Path2Models BMID000000142009, a genome-scale metabolic model of Aeropyrum pernix (strain ATCC 700893 / DSM 11879 / JCM 9820 / NBRC 100138 / K1): 4 reactions and 4 genes.
The model assigns no subsystems; reactions are grouped by the KEGG pathway of their KEGG reaction, so a group may be only a fragment of its pathway. Arrows are two-way because the pipeline did not curate directions.

- beta-D-fructofuranose 6-phosphate(2-) ⇌ alpha-D-glucose 6-phosphate(2-) in the intracellular. alpha-D-Glucose 6-phosphate ketol-isomerase (EC 5.3.1.9), encoded by APE_0768_1 or MetaCyc_GJD6_558_MONOMER.
- alpha-D-glucose 6-phosphate(2-) ⇌ alpha-D-glucose 1-phosphate(2-) in the intracellular. alpha-D-Glucose 1-phosphate 1,6-phosphomutase (EC 5.4.2.10, 5.4.2.2, 5.4.2.5, 5.4.2.6, 5.4.2.8), encoded by APE_0317_1.
- H(+) + alpha-D-glucose 6-phosphate(2-) + ADP ⇌ ATP + alpha-D-glucose in the intracellular. ATP:alpha-D-glucose 6-phosphotransferase (EC 2.7.1.1, 2.7.1.2), encoded by APE_2091_1.
- H2O + alpha-D-glucose 6-phosphate(2-) ⇌ phosphate + alpha-D-glucose in the intracellular. alpha-D-Glucose 6-phosphate phosphohydrolase (EC 3.1.3.9), encoded by APE_2091_1.

Subsystem: Starch and sucrose metabolism